UDP-alpha-D-glucuronate biosynthesis in Pseudogemmobacter humi

Class: Nucleotide-sugar biosynthesis. Proteins placed by automatic annotation (unreviewed entries).

Sub-pathway: UDP-alpha-D-glucuronate from UDP-alpha-D-glucose
Step 1 of 1: UDP-glucose 6-dehydrogenase (EC 1.1.1.22). Genes: ugd (XINFAN_00309, A0A3P5WGU8)
  UDP-alpha-D-glucose + 2 NAD(+) + H2O = UDP-alpha-D-glucuronate + 2 NADH + 3 H(+) [RHEA:23596]
